Organism: Oceanisphaera profunda. Proteins placed by automatic annotation (unreviewed entries).

Sub-pathway: lipid IV(A) from (3R)-3-hydroxytetradecanoyl-[acyl-carrier-protein] and UDP-N-acetyl-alpha-D-glucosamine
Step 1 of 6: acyl-[acyl-carrier-protein]--UDP-N-acetylglucosamine O-acyltransferase (EC 2.3.1.129). Genes: lpxA (CBP31_03185, A0A1Y0D9R1)
  a (3R)-hydroxyacyl-[ACP] + UDP-N-acetyl-alpha-D-glucosamine = a UDP-3-O-[(3R)-3-hydroxyacyl]-N-acetyl-alpha-D-glucosamine + holo-[ACP] [RHEA:67812]
Step 2 of 6: UDP-3-O-acyl-N-acetylglucosamine deacetylase (EC 3.5.1.108). Genes: lpxC (CBP31_09845, A0A1Y0D6G2)
  a UDP-3-O-[(3R)-3-hydroxyacyl]-N-acetyl-alpha-D-glucosamine + H2O = a UDP-3-O-[(3R)-3-hydroxyacyl]-alpha-D-glucosamine + acetate [RHEA:67816]
Step 4 of 6: UDP-2,3-diacylglucosamine diphosphatase (EC 3.6.1.54). Genes: lpxH (CBP31_02375, A0A1Y0D278)
  UDP-2-N,3-O-bis[(3R)-3-hydroxytetradecanoyl]-alpha-D-glucosamine + H2O = 2-N,3-O-bis[(3R)-3-hydroxytetradecanoyl]-alpha-D-glucosaminyl 1-phosphate + UMP + 2 H(+) [RHEA:25213]

Pathway: lipid IV(A) biosynthesis (glycolipid biosynthesis) in Oceanisphaera profunda.
